Regulon: Pbr037414.1 targets
Species: Pyrus bretschneideri
Database: PlantRegMap
Method: promoter scan with the factor's binding motif, no further support

Genes with the motif in their promoter (375):
Pbr000042.1, Pbr000075.1, Pbr000123.1, Pbr000280.1, Pbr000328.1, Pbr000329.1, Pbr000346.2, Pbr000402.1, Pbr000643.1, Pbr000837.1, Pbr000843.1, Pbr000851.1, Pbr000868.1, Pbr000875.1, Pbr000877.1, Pbr000919.1, Pbr000931.1, Pbr000988.3, Pbr001063.1, Pbr001067.1, Pbr001137.1, Pbr001183.1, Pbr001186.1, Pbr001213.1, Pbr001286.1,
Pbr001304.1, Pbr001317.1, Pbr001420.1, Pbr001843.1, Pbr001945.1, Pbr002282.1, Pbr002287.1, Pbr002333.1, Pbr002676.1, Pbr002807.1, Pbr003046.1, Pbr003197.1, Pbr003367.1, Pbr003488.1, Pbr003514.2, Pbr003690.1, Pbr004165.1, Pbr004362.1, Pbr004445.1, Pbr004462.1, Pbr004482.1, Pbr004514.1, Pbr005153.1, Pbr005419.1, Pbr005484.1,
Pbr005539.1, Pbr005574.1, Pbr005752.2, Pbr005770.1, Pbr005820.1, Pbr005837.1, Pbr005951.1, Pbr006199.1, Pbr006283.1, Pbr006714.1, Pbr006855.1, Pbr006941.1, Pbr007318.1, Pbr007369.1, Pbr007557.1, Pbr007912.1, Pbr008054.1, Pbr008167.1, Pbr008431.1, Pbr008484.1, Pbr008504.1, Pbr008534.1, Pbr008583.1, Pbr008625.1, Pbr008672.1,
Pbr008802.1, Pbr008817.1, Pbr008910.2, Pbr009001.1, Pbr009055.1, Pbr009190.1, Pbr009212.1, Pbr009368.1, Pbr009372.1, Pbr009479.1, Pbr009485.1, Pbr009562.1, Pbr009587.1, Pbr009705.1, Pbr009902.1, Pbr009945.1, Pbr010061.1, Pbr010063.1, Pbr010127.1, Pbr010212.1, Pbr010227.1, Pbr010531.1, Pbr010581.1, Pbr010617.1, Pbr010809.1,
Pbr010857.1, Pbr010858.1, Pbr010870.1, Pbr010942.1, Pbr010973.1, Pbr011198.1, Pbr011336.1, Pbr011358.1, Pbr011411.1, Pbr011468.1, Pbr011585.2, Pbr011589.1, Pbr011838.1, Pbr011995.1, Pbr012223.1, Pbr012238.1, Pbr012265.1, Pbr012379.1, Pbr012507.1, Pbr012603.1, Pbr012657.1, Pbr012970.1, Pbr013028.1, Pbr013241.1, Pbr013259.1,
Pbr013272.1, Pbr013309.1, Pbr013322.1, Pbr013366.1, Pbr013410.1, Pbr013484.1, Pbr013518.1, Pbr013614.1, Pbr013633.1, Pbr013680.1, Pbr013751.1, Pbr013756.1, Pbr013949.1, Pbr014146.1, Pbr014250.1, Pbr014348.1, Pbr014441.1, Pbr014483.1, Pbr014615.1, Pbr014877.1, Pbr014941.1, Pbr015010.1, Pbr015045.1, Pbr015098.1, Pbr015298.1,
Pbr015303.1, Pbr015309.1, Pbr015392.1, Pbr015499.1, Pbr015507.1, Pbr015556.1, Pbr015787.1, Pbr015902.1, Pbr015921.1, Pbr016242.1, Pbr016248.1, Pbr016304.1, Pbr016468.1, Pbr016624.1, Pbr016660.2, Pbr016999.1, Pbr017169.1, Pbr017257.2, Pbr017617.1, Pbr017682.1, Pbr017879.1, Pbr017930.1, Pbr017987.1, Pbr018054.1, Pbr018077.1,
Pbr018169.1, Pbr018226.1, Pbr018421.1, Pbr018465.1, Pbr018479.1, Pbr018679.1, Pbr018680.2, Pbr018826.1, Pbr018938.1, Pbr019011.1, Pbr019091.1, Pbr019276.1, Pbr019340.1, Pbr019529.1, Pbr019716.1, Pbr019772.1, Pbr019881.1, Pbr019882.1, Pbr020045.1, Pbr020126.1, Pbr020174.1, Pbr020215.1, Pbr020304.1, Pbr020331.1, Pbr020359.1,
Pbr020631.1, Pbr020641.1, Pbr020661.2, Pbr020817.1, Pbr020932.1, Pbr021033.1, Pbr021227.1, Pbr021307.1, Pbr021646.1, Pbr021773.1, Pbr021884.1, Pbr022065.1, Pbr022202.1, Pbr022213.1, Pbr022236.1, Pbr022444.1, Pbr022875.1, Pbr022879.1, Pbr023004.1, Pbr023086.1, Pbr023138.1, Pbr023277.1, Pbr023342.1, Pbr023368.1, Pbr023452.1,
Pbr023807.1, Pbr023835.1, Pbr024145.1, Pbr024488.1, Pbr024770.1, Pbr025003.1, Pbr025304.1, Pbr025357.1, Pbr025465.1, Pbr025486.1, Pbr025625.1, Pbr025685.1, Pbr025779.1, Pbr025930.1, Pbr026101.1, Pbr026108.1, Pbr026109.1, Pbr026235.1, Pbr026412.1, Pbr026453.1, Pbr026719.1, Pbr026789.1, Pbr026915.1, Pbr027217.2, Pbr027482.1,
Pbr027857.1, Pbr027882.1, Pbr027977.1, Pbr028230.1, Pbr028306.2, Pbr028469.1, Pbr028707.1, Pbr028781.1, Pbr029004.1, Pbr029246.1, Pbr029497.2, Pbr029529.1, Pbr029956.1, Pbr030152.2, Pbr030193.1, Pbr030243.1, Pbr030344.1, Pbr030373.1, Pbr030595.1, Pbr030638.1, Pbr030722.1, Pbr030735.1, Pbr030785.1, Pbr030798.1, Pbr031068.1,
Pbr031162.1, Pbr031234.1, Pbr031299.1, Pbr031769.1, Pbr031882.2, Pbr031884.1, Pbr031885.1, Pbr031921.1, Pbr031944.1, Pbr031967.1, Pbr031980.1, Pbr032008.1, Pbr032133.1, Pbr032531.1, Pbr033046.1, Pbr033123.2, Pbr033245.1, Pbr033264.1, Pbr033335.1, Pbr033361.1, Pbr033446.1, Pbr033541.1, Pbr033705.1, Pbr033729.1, Pbr034001.1,
Pbr034002.1, Pbr034005.1, Pbr034006.1, Pbr034016.1, Pbr034262.2, Pbr034473.1, Pbr034883.1, Pbr034907.1, Pbr034920.1, Pbr035065.1, Pbr035153.1, Pbr035360.1, Pbr035478.1, Pbr035591.1, Pbr036084.1, Pbr036152.1, Pbr036272.1, Pbr036377.1, Pbr036386.1, Pbr036800.1, Pbr036862.1, Pbr037374.1, Pbr037422.1, Pbr037470.1, Pbr037476.1,
Pbr037480.1, Pbr037483.1, Pbr037599.1, Pbr037898.1, Pbr038120.1, Pbr038252.1, Pbr038451.1, Pbr038488.1, Pbr038592.1, Pbr038981.1, Pbr039098.1, Pbr039189.1, Pbr039201.1, Pbr039271.1, Pbr039319.2, Pbr039420.1, Pbr039424.1, Pbr039555.1, Pbr039672.1, Pbr039787.1, Pbr039852.1, Pbr040012.1, Pbr040224.1, Pbr040336.1, Pbr040338.1,
Pbr040430.1, Pbr040540.1, Pbr040616.1, Pbr040743.1, Pbr040956.1, Pbr041049.1, Pbr041168.1, Pbr041313.1, Pbr041397.1, Pbr041479.1, Pbr041714.1, Pbr041878.1, Pbr042130.1, Pbr042252.1, Pbr042637.1, Pbr042669.1, Pbr042686.1, Pbr042764.1, Pbr042767.1, Pbr042783.1, Pbr042796.1, Pbr042817.1, Pbr042866.1, Pbr042907.1, Pbr042915.1
